LPS lipid A biosynthesis in Duganella flavida

Class: Bacterial outer membrane biogenesis. Proteins placed by automatic annotation (unreviewed entries).

Member: UDP-N-acetylglucosamine diphosphorylase (EC 2.7.7.23); glucosamine-1-phosphate N-acetyltransferase (EC 2.3.1.157). Genes: glmU (GTP46_09550, A0A6L8K8I6)
  N-acetyl-alpha-D-glucosamine 1-phosphate + UTP + H(+) = UDP-N-acetyl-alpha-D-glucosamine + diphosphate [RHEA:13509]
  alpha-D-glucosamine 1-phosphate + acetyl-CoA = N-acetyl-alpha-D-glucosamine 1-phosphate + CoA + H(+) [RHEA:13725]
Member: UDP-3-O-(3-hydroxymyristoyl)glucosamine N-acyltransferase (EC 2.3.1.191). Genes: lpxD (GTP46_07905, A0A6L8K5C1)
  a UDP-3-O-[(3R)-3-hydroxyacyl]-alpha-D-glucosamine + a (3R)-hydroxyacyl-[ACP] = a UDP-2-N,3-O-bis[(3R)-3-hydroxyacyl]-alpha-D-glucosamine + holo-[ACP] + H(+) [RHEA:53836]
